AGORA2 Bacillus licheniformis ERR2221106: Methane metabolism
Organism: Bacillus licheniformis ERR2221106
4 reactions and 4 genes.

reaction | equation | compartment | EC | gene rule | PMID
AB6P3HXLL: D-arabino-3-Hexulose 6-phosphate formaldehyde-lyase | formaldehyde + D-ribulose 5-phosphate(2-) <=> D-arabino-6-Phospho-hex-3-ulose | cytosol | 4.1.2.43 | ERR2221106.contigs.RAST.CDS.4075 | -
6P3HXI: 6-phospho-3-hexuloisomerase | D-arabino-6-Phospho-hex-3-ulose <=> D-Fructose 6-phosphate | cytosol | 5.3.1.27 | ERR2221106.contigs.RAST.CDS.4074 | -
PSLACL: (2R)-O-phospho-3-sulfolactate sulfo-lyase | (2R)-O-phospho-3-sulfolactic acid <=> proton + Phosphoenolpyruvate + Sulfite | cytosol | 4.4.1.19 | ERR2221106.contigs.RAST.CDS.1706 | -
SHMGTyOX: S-(hydroxymethyl)glutathione:NADP+ oxidoreductase | S-(hydroxymethyl)glutathione(1-) + Nicotinamide adenine dinucleotide phosphate <=> S-formylglutathionate(1-) + proton + Nicotinamide adenine dinucleotide phosphate - reduced | cytosol | 1.1.1.284 | ERR2221106.contigs.RAST.CDS.3140 | -

Genes: ERR2221106.contigs.RAST.CDS.4074, ERR2221106.contigs.RAST.CDS.4075, ERR2221106.contigs.RAST.CDS.1706, ERR2221106.contigs.RAST.CDS.3140